A KEGG organism pathway
Organism: Metabacillus hrfriensis (Prokaryotes > Bacteria > Bacilli > Metabacillus)
Genes are placed on KEGG's reference pathway by orthology. The organism may not use every step.
Only part of this genome's gene assignments is listed here.

Reactions:
  D-Ornithine <=> 5-Amino-2-oxopentanoic acid. D-Ornithine + 2-Oxo acid <=> 5-Amino-2-oxopentanoic acid + D-Amino acid (R02459, EC 2.6.1.21). Catalysed by D-alanine transaminase: dat (QLQ22_04610).
  D-Arginine <=> 5-Guanidino-2-oxopentanoate. D-Arginine + 2-Oxo acid <=> 5-Guanidino-2-oxopentanoate + D-Amino acid (R02924, EC 2.6.1.21). Catalysed by D-alanine transaminase: dat.
  L-Alanine <=> D-Alanine (R00401, EC 5.1.1.1). Catalysed by alanine racemase: alr (QLQ22_01345).
  D-Alanine <=> Pyruvate. D-Alanine + 2-Oxoglutarate <=> Pyruvate + D-Glutamate (R01148, EC 2.6.1.21). Catalysed by D-alanine transaminase: dat.
  D-Alanine <=> Pyruvate. D-Amino acid + Pyruvate <=> 2-Oxo acid + D-Alanine (R01344, EC 2.6.1.21). Catalysed by D-alanine transaminase: dat.
  D-Glutamine => D-Glutamate. D-Glutamine + H2O <=> D-Glutamate + Ammonia (R01579, EC 3.5.1.2). Catalysed by phosphoribosylformylglycinamidine synthase subunit PurQ / glutaminase: purQ (QLQ22_01815).
  D-Glutamate => UDP-N-acetylmuramoyl-L-alanyl-D-glutamate. ATP + UDP-N-acetylmuramoyl-L-alanine + D-Glutamate <=> ADP + Orthophosphate + UDP-N-acetylmuramoyl-L-alanyl-D-glutamate (R02783, EC 6.3.2.9). Catalysed by UDP-N-acetylmuramoylalanine--D-glutamate ligase: murD (QLQ22_10505).
  L-Glutamate <=> D-Glutamate (R00260, EC 5.1.1.3). Catalysed by glutamate racemase: racE (QLQ22_18860).
  D-Phenylalanine <=> Phenylpyruvate. D-Phenylalanine + 2-Oxoglutarate <=> Phenylpyruvate + D-Glutamate (R01582, EC 2.6.1.21). Catalysed by D-alanine transaminase: dat.
  LL-2,6-Diaminoheptanedioate <=> meso-2,6-Diaminoheptanedioate (R02735, EC 5.1.1.7). Catalysed by diaminopimelate epimerase: dapF (QLQ22_21605).
  meso-2,6-Diaminoheptanedioate => L-Lysine. meso-2,6-Diaminoheptanedioate <=> L-Lysine + CO2 (R00451, EC 4.1.1.20). Catalysed by diaminopimelate decarboxylase: lysA (QLQ22_17000).
  D-Lysine => 6-Amino-2-oxohexanoate. D-Lysine + 2-Oxo acid <=> 6-Amino-2-oxohexanoate + D-Amino acid (R02851, EC 2.6.1.21). Catalysed by D-alanine transaminase: dat.

Name of this pathway: D-Amino acid metabolism - Metabacillus hrfriensis
KEGG pathway mhrf00470
Class: Metabolism > Metabolism of other amino acids
